Organism: Chondrus crispus
Source: MapMan bin assignment (Mercator4 X4, Ensembl Plants 39)

Genes assigned to this bin (1):
- CHC_T00000005001 (hypothetical protein)

MapMan bin: Cell cycle > interphase > DNA replication > maturation > flap structure-specific endonuclease (FEN1)
Identifier: 13.2.2.4.2
Parent bin: Cell cycle > interphase > DNA replication > maturation
